Pathway: Starch and sucrose metabolism - Nocardiopsis flavescens
KEGG pathway nfe00500
Organism: Nocardiopsis flavescens (Prokaryotes > Bacteria > Actinomycetota > Nocardiopsis)
Derived from the reference map by orthology, which does not show that the pathway is active here.
Only part of this genome's gene assignments is listed here.
Class: Metabolism > Carbohydrate metabolism

Reactions:
* D-Glucose 1-phosphate => UDP-glucose. UTP + D-Glucose 1-phosphate <=> Diphosphate + UDP-glucose (R00289, EC 2.7.7.9). Catalysed by UTP--glucose-1-phosphate uridylyltransferase: galU (HUT17_04240).
* UDP-glucose + D-Glucose 6-phosphate => alpha,alpha'-Trehalose 6-phosphate. UDP-glucose + alpha-D-Glucose 6-phosphate <=> UDP + alpha,alpha'-Trehalose 6-phosphate (R02737, EC 2.4.1.15). Catalysed by trehalose 6-phosphate synthase: HUT17_03640.
* alpha,alpha'-Trehalose 6-phosphate => alpha,alpha-Trehalose. alpha,alpha'-Trehalose 6-phosphate + H2O <=> alpha,alpha-Trehalose + Orthophosphate (R02778, EC 3.1.3.12). Catalysed by trehalose 6-phosphate phosphatase: otsB (HUT17_03610).
* Cellulose => Cellobiose. Cellulose + H2O <=> Cellulose + Cellobiose (R02886, EC 3.2.1.91). Catalysed by cellulose 1,4-beta-cellobiosidase: HUT17_02840.
* Cellobiose => D-Glucose. Cellobiose + H2O <=> 2 D-Glucose (R00306, EC 3.2.1.21). Catalysed by beta-glucosidase: HUT17_02535.
* Cellulose => Cellodextrin. Cellulose + H2O <=> Cellulose + Cellodextrin (R11307, EC 3.2.1.4). Catalysed by endoglucanase: HUT17_03710.
* Cellodextrin => Cellobiose + D-Glucose. Cellodextrin + (n-2) H2O <=> (n-2) D-Glucose + Cellobiose (R02887, EC 3.2.1.21). Catalysed by beta-glucosidase: HUT17_02535.
* Cellodextrin <=> Cellobiose (R11308, EC 3.2.1.4, 3.2.1.91). Catalysed by endoglucanase: HUT17_03710; cellulose 1,4-beta-cellobiosidase: HUT17_02840.
* beta-D-Glucoside => D-Glucose. beta-D-Glucoside + H2O <=> D-Glucose + ROH (R03527, EC 3.2.1.21). Catalysed by beta-glucosidase: HUT17_02535.
